One subsystem of 1870995.7 (emmamglass/ProbioticsAndWomensHealth), a genome-scale metabolic model of Actinotignum timonense: 8 reactions and 13 genes.
The model file names no subsystems; reactions are grouped by the subsystem or pathway that their identifiers have in BiGG, VMH, KEGG or MetaCyc, so a group may be only a fragment of its pathway.
The model names genes by KEGG entries, such as asg:FB03_00760. These are probably homologs, not this organism's own genes.

1. (S)-2,3,4,5-tetrahydropyridine-2,6-dicarboxylate:NAD(P)+ oxidoreductase, EC 1.3.1.26
   NAD + tetrahydrodipicolinate ⇌ NADH + Dihydrodipicolinate + H+  (cytosol)
   Genes: asg:FB03_00760

2. (S)-2,3,4,5-tetrahydropyridine-2,6-dicarboxylate:NAD(P)+ oxidoreductase, EC 1.3.1.26
   NADP + tetrahydrodipicolinate ⇌ NADPH + H+ + Dihydrodipicolinate  (cytosol)
   Genes: asg:FB03_00760

3. DAP-decarboxylase, EC 4.1.1.20
   meso-2,6-Diaminopimelate + H+ → CO2 + L-Lysine  (cytosol)
   Genes: caer:CSV91_01285 or asg:FB03_08380

4. Udp-N-Acetylmuramoyl-L-Alanyl-D-Glutamate:(L)-Meso-2,6-Diaminoheptanedioate Gamma-Ligase (Adp-Forming), EC 6.3.2.13
   UDP-N-acetylmuramoyl-L-alanyl-D-glutamate + ATP + meso-2,6-Diaminopimelate → UDP-N-acetylmuramoyl-L-alanyl-D-gamma-glutamyl-meso-2-6-diaminopimelate + ADP + Phosphate + H+  (cytosol)
   Genes: smur:BWP33_05770 or asg:FB03_00895

5. UDP-N-acetylmuramoyl-L-alanyl-D-glutamyl-meso-2,6-diaminopimeloyl-D-alanyl-D-alanine synthetase, EC 6.3.2.10, 6.3.2.15
   Ala-Ala + UDP-N-acetylmuramoyl-L-alanyl-D-gamma-glutamyl-meso-2-6-diaminopimelate + ATP ⇌ UDP-N-acetylmuramoyl-L-alanyl-D-glutamyl-6-carboxy-L-lysyl-D-alanyl- D-alanine + ADP + Phosphate + H+  (cytosol)
   Genes: slac:SKTS_14590 or hmo:HM1_1592 or asg:FB03_00900

6. 2-Aminoadipic Aminotransferase, EC 2.6.1.39
   L-2-Aminoadipate + 2-Oxoglutarate ⇌ 2-Oxoadipate + L-Glutamate  (cytosol)
   Genes: ctm:Cabther_A1999 or scd:Spica_0930 or asg:FB03_06550

7. meso-2,6-diaminoheptanedioate:NADP+ oxidoreductase (deaminating), EC 1.4.1.16
   H2O + NADP + meso-2,6-Diaminopimelate ⇌ L-2-Amino-6-oxopimelate + NADPH + NH3 + H+  (cytosol)
   Genes: asg:FB03_06260

8. N-Succinyl-LL-2,6-diaminoheptanedioate amidohydrolase, EC 3.5.1.18
   N-Succinyl-L-2,6-diaminopimelate + H2O ⇌ LL-2,6-Diaminopimelate + Succinate  (cytosol)
   Genes: stb:SGPB_1644

Subsystem: Lysine biosynthesis